L-nicotianamine biosynthesis

Organism: Dianthus caryophyllus
Source: CarnationCyc enzyme list, placed on PMN pathways by enzyme name (computationally predicted pathway/genome database)

Reactions in order:
1. S-adenosyl-L-methionine => 3 H+ + L-nicotianamine + 3 S-methyl-5'-thioadenosine (EC 2.5.1.43; 2.5.1.43-RXN)
   enzyme: nicotianamine synthase, encoded by DCA21885

Genes (1): DCA21885

Identifier: PWY-5957
Synonyms: NA biosynthesis
Pathway class: Secondary Metabolite Biosynthesis
Evidence in the reference record: experimental
References: PMID 14690510

Summary (from the reference record of this pathway):
L-nicotianamine (NA) is ubiquitous throughout the plant kingdom acting as general chelator and is implicated in the maintenance of Fe homeostasis. Several studies have shown that L-nicotianamine is involved in long distance transport of metal ions and is directly associated with the regulation of metal transfer within cells [PMID 12782722]. L-nicotianamine is present in all plant organs but is never secreted out. Thus, NA has a physiological role in iron-trafficking internally [PMID 10069850]. Studies with transgenic Nicotiana tabacum plants have shown that L-nicotianamine affects flower morphogenesis at very low concentrations, normal flower development requires higher NA concentrations. L-nicotianamine and iron are required for normal flower development [PMID 12782722].
